Pathway: Regulation of actin cytoskeleton - Macaca mulatta (rhesus monkey)
KEGG pathway mcc04810
Organism: Macaca mulatta (rhesus monkey) (Eukaryotes > Animals > Mammals > Primates)
Derived from the reference map by orthology, which does not show that the pathway is active here.
Class: Cellular Processes > Cell motility

Interactions and regulation (reference wiring, genes placed by orthology)
  1-Acyl-sn-glycerol 3-phosphate activates LPAR1 group (LPAR1, LPAR2, LPAR4, LPAR5).
  LPAR1 group activates GNA12/GNA13.
  GNA12/GNA13 activates ARHGEF1/ARHGEF12.
  ARHGEF1/ARHGEF12 activates RHOA.
  RHOA activates ROCK1/ROCK2 and DIAPH1/DIAPH2.
  RHOA inhibits RAC1/RAC2/RAC3.
  RAC1/RAC2/RAC3 activates IQGAP1/IQGAP2/IQGAP3, BAIAP2 and PAK1 group (PAK1, PAK2, PAK3, PAK4, PAK5, PAK6).
  RAC1/RAC2/RAC3 inhibits the complex of ABI2 + NCKAP1L/NCKAP1 + CYFIP2/CYFIP1.
  PAK1 group phosphorylates ARHGEF6/ARHGEF7 and LIMK1/LIMK2.
  PAK1 group inhibits MYLK4 group (MYLK4, MYLK2, MYLK, MYLK3) by phosphorylation.
  ARHGEF6/ARHGEF7 activates GIT1 and RAC1/RAC2/RAC3.
  ARHGEF6/ARHGEF7 inhibits ARHGEF1/ARHGEF12.
  GIT1 inhibits PXN.
  MYLK4 group phosphorylates MYL2 group (MYL2, MYL5, MYL7, MYL9, MYL10, MYL12B, MYL12A, MYL11).
  LIMK1/LIMK2 inhibits CFL2/CFL1/107000212 [CFL] by phosphorylation.
  The complex of ABI2 + NCKAP1L/NCKAP1 + CYFIP2/CYFIP1 inhibits the complex of WASF1 + BRK1.
  The complex of WASF1 + BRK1 activates ACTR2 group (ACTR2, ACTR3, ACTR3B, ARPC1A, ARPC1B, ARPC2, ARPC3, ARPC4, ARPC5L, ARPC5).
  BAIAP2 activates WASF2.
  WASF2 activates ACTR2 group.
  ROCK1/ROCK2 activates MYL2 group.
  ROCK1/ROCK2 phosphorylates SLC9A1, PIP5K1B group (PIP5K1B, PIP5K1A, PIP5K1C, PIP4K2B, PIP4K2A, PIP4K2C, PIKFYVE) and LIMK1/LIMK2.
  ROCK1/ROCK2 inhibits PPP1CB group (PPP1CB, PPP1CC, PPP1CA, PPP1R12A, PPP1R12B, PPP1R12C) by phosphorylation.
  PIP5K1B group is linked to VCL and ACTN4/ACTN1 via 1-Phosphatidyl-D-myo-inositol 4,5-bisphosphate/1-Phosphatidyl-1D-myo-inositol 3,4-bisphosphate.
  SLC9A1 activates EZR/RDX/MSN.
  PPP1CB group inhibits MYL2 group by dephosphorylation.
  DIAPH1/DIAPH2 activates PFN3 group (PFN3, PFN4, PFN1, PFN2).
  CXCL12 activates CXCR4.
  CXCR4 activates GNA12/GNA13.
  F2 activates F2R.
  F2R activates GNA12/GNA13.
  INS activates INSRR group (INSRR, EGFR, FGFR1, FGFR2, FGFR3, FGFR4, PDGFRA, PDGFRB).
  INSRR group activates SOS2/SOS1.
  SOS2/SOS1 activates HRAS group (HRAS, KRAS, NRAS, RRAS, RRAS2, MRAS).
  HRAS group activates ARAF group (ARAF, BRAF, RAF1, MOS), PIK3CA group (PIK3CA, PIK3CD, PIK3CB, PIK3R1, PIK3R3, PIK3R2) and ARHGEF6.
  ARAF group phosphorylates MAP2K1/MAP2K2.
  MAP2K1/MAP2K2 phosphorylates MAPK1/MAPK3.
  MAPK1/MAPK3 inhibits ROCK1/ROCK2 by phosphorylation.
  ARHGEF6 activates RAC1/RAC2/RAC3.
  EGF group (EGF, FGF1, FGF2, FGF7, FGF5, FGF10, FGF20, FGF18, FGF22, FGF16, FGF17, FGF3, FGF4, FGF6, FGF9, FGF8, FGF19, FGF21, FGF23, PDGFA, PDGFB, PDGFC, PDGFD) activates INSRR group.
  FN1 activates ITGA1 group (ITGA1, ITGA2, ITGA2B, ITGA3, ITGA4, ITGA5, ITGA6, ITGA7, ITGA8, ITGA9, ITGA10, ITGA11, ITGAV, ITGAL, ITGAM, ITGAX, ITGAD, ITGAE, ITGB1, ITGB2, ITGB3, ITGB4, ITGB5, ITGB6, ITGB7, ITGB8).
  ITGA1 group activates SRC and the complex of CRKL/CRK + BCAR1 + PTK2.
  SRC phosphorylates ARHGAP35.
  ARHGAP35 inhibits RHOA.
  The complex of CRKL/CRK + BCAR1 + PTK2 activates DOCK1.
  DOCK1 activates RAC1/RAC2/RAC3.
  Acetylcholine activates BDKRB1 group (BDKRB1, BDKRB2, CHRM1, CHRM2, CHRM3, CHRM4, CHRM5).
  BDKRB1 group activates GNG12/GNG14.
  GNG12/GNG14 activates FGD1/FGD3 and PAK1 group.
  FGD1/FGD3 activates CDC42.
  CDC42 activates PAK1 group, IQGAP1/IQGAP2/IQGAP3, DIAPH3 and WASL.
  DIAPH3 activates BAIAP2.
  BAIAP2 activates ENAH.
  WASL activates ACTR2 group.
  KNG1 activates BDKRB1 group.
  C5 group (C5, C6, C7, C8A, C8B, C8G, C9) activates AKT1/AKT2/AKT3.
  AKT1/AKT2/AKT3 activates RGCC by phosphorylation.
  RGCC activates RHOA.
  VAV1 group (VAV1, VAV3, VAV2, TIAM1) is linked to PIK3CA group via Phosphatidylinositol-3,4,5-trisphosphate.
  VAV1 group activates RAC1/RAC2/RAC3.
  APC/APC2 activates ARHGEF4/SPATA13.
  ARHGEF4/SPATA13 activates RAC1/RAC2/RAC3.
  ACTB/ACTG1/705671 [ACTB_G1] binds ACTR2 group.
  CYRIB/CYRIA inhibits RAC1/RAC2/RAC3.
  ACTB/ACTG1/705671 [ACTB_G1] binds CFL2/CFL1/107000212 [CFL], PFN3 group and TMSB4X/106995404 [TMSB4].
  SSH1/SSH2/SSH3 dephosphorylates CFL2/CFL1/107000212 [CFL].
  MYH9 group (MYH9, MYH11, MYH14, MYH10) binds ACTB/ACTG1/705671 [ACTB_G1] and MYL2 group.
  VCL is linked to PIP5K1B group via 1-Phosphatidyl-D-myo-inositol 4,5-bisphosphate/1-Phosphatidyl-1D-myo-inositol 3,4-bisphosphate.
  PIP5K1B group inhibits SCIN/GSN.

Genes
  VAV1 (100424246): proto-oncogene vav isoform X1 [K05730]
  GNG12 (100424606): guanine nucleotide-binding protein G(I)/G(S)/G(O) subunit gamma-12 [K04347]
  ITGAX (100427850): integrin alpha-X isoform X1 [K06462]
  BAIAP2 (100428388): brain-specific angiogenesis inhibitor 1-associated protein 2 isoform X1 [K05627]
  ITGA10 (100428484): integrin alpha-10 isoform X3 [K06586]
  GNA12 (100429106): guanine nucleotide-binding protein subunit alpha-12 isoform X1 [K04346]
  ITGA9 (106992270): integrin alpha-9 [K06585]
  106995404: thymosin beta-4 isoform X2 [K05764]
  ARPC4 (106996837): actin-related protein 2/3 complex subunit 4 isoform X3 [K05755]
  MYL10 (106997584): myosin regulatory light chain 10 isoform X3 [K12756]
  107000212: cofilin-1-like [K05765]
  GNG14 (114673968): putative guanine nucleotide-binding protein G(I)/G(S)/G(O) subunit gamma-14 [K04347]
  PPP1R12C (114674157): LOW QUALITY PROTEIN: protein phosphatase 1 regulatory subunit 12C [K17457]
  FGF2 (574136): fibroblast growth factor 2 [K18497]
  CHRM4 (574195): muscarinic acetylcholine receptor M4 [K04132]
  ACTB (574285): actin, cytoplasmic 1 [K05692]
  ITGB1 (574312): integrin beta-1 isoform X1 [K05719]
  ITGA5 (574315): integrin alpha-5 [K06484]
  CHRM5 (574330): muscarinic acetylcholine receptor M5 [K04133]
  CXCL12 (574334): stromal cell-derived factor 1 precursor [K10031]
  FGF7 (574345): fibroblast growth factor 7 precursor [K04358]
  CHRM1 (574362): muscarinic acetylcholine receptor M1 [K04129]
  EGFR (613027): epidermal growth factor receptor isoform X1 [K04361; EC 2.7.10.1]
  FN1 (613269): fibronectin isoform X1 [K05717]
  ARPC5L (693405): actin-related protein 2/3 complex subunit 5-like protein [K05754]
  APC (693443): adenomatous polyposis coli protein isoform X1 [K02085]
  SCIN (693551): adseverin [K05768]
  BRAF (693554): serine/threonine-protein kinase B-raf isoform X1 [K04365; EC 2.7.11.1]
  ACTN4 (693666): alpha-actinin-4 [K05699]
  CFL2 (693875): cofilin-2 [K05765]
  ARHGEF6 (693976): rho guanine nucleotide exchange factor 6 [K05729]
  ITGA11 (694090): integrin alpha-11 [K06587]
  C9 (694223): complement component C9 [K04000]
  VAV3 (694685): guanine nucleotide exchange factor VAV3 isoform X2 [K05730]
  RAF1 (694725): RAF proto-oncogene serine/threonine-protein kinase [K04366; EC 2.7.11.1]
  MYL12B (694957): myosin regulatory light chain 12B [K12757]
  MYH9 (695017): myosin-9 isoform X1 [K10352]
  MYL12A (695077): myosin, light chain 12A, regulatory, non-sarcomeric isoform X1 [K12757]
  PIP4K2B (695366): phosphatidylinositol 5-phosphate 4-kinase type-2 beta isoform X1 [K00920; EC 2.7.1.149]
  CYRIB (695449): protein FAM49B [K27976]
  ARHGEF7 (695530): rho guanine nucleotide exchange factor 7 isoform X2 [K13710]
  PPP1R12A (695735): protein phosphatase 1 regulatory subunit 12A [K06270]
  FGF5 (695896): fibroblast growth factor 5 isoform X1 [K04358]
  DIAPH3 (695990): protein diaphanous homolog 3 isoform X1 [K05745]
  C6 (696266): complement component C6 [K03995]
  PXN (696336): paxillin isoform X1 [K05760]
  WASL (696556): neural Wiskott-Aldrich syndrome protein [K23612]
  CRKL (696584): crk-like protein [K04438]
  PAK4 (696676): serine/threonine-protein kinase PAK 4 isoform X1 [K05734; EC 2.7.11.1]
  RAC2 (696709): ras-related C3 botulinum toxin substrate 2 [K07860]
  C7 (696926): complement component C7 isoform X2 [K03996]
  PDGFRA (697002): platelet-derived growth factor receptor alpha [K04363; EC 2.7.10.1]
  ACTR2 (697080): actin-related protein 2 [K17260]
  ITGA6 (697643): integrin alpha-6 precursor [K06485]
  AKT1 (697747): RAC-alpha serine/threonine-protein kinase [K04456; EC 2.7.11.1]
  MYL5 (697765): myosin light chain 5 isoform X1 [K12753]
  ROCK1 (698223): rho-associated protein kinase 1 [K04514; EC 2.7.11.39]
  FGFR4 (698494): fibroblast growth factor receptor 4 [K05095; EC 2.7.10.1]
  PPP1R12C (698538): LOW QUALITY PROTEIN: protein phosphatase 1 regulatory subunit 12C [K17457]
  MAPK1 (698569): mitogen-activated protein kinase 1 [K04371; EC 2.7.11.24]
  PAK1 (698585): serine/threonine-protein kinase PAK 1 isoform X5 [K04409; EC 2.7.11.1]
  EGF (698619): pro-epidermal growth factor isoform X2 [K04357]
  HRAS (698830): GTPase HRas [K02833]
  ITGA8 (698888): integrin alpha-8 isoform X1 [K06584]
  MOS (698921): proto-oncogene serine/threonine-protein kinase mos [K04367; EC 2.7.11.1]
  CYRIA (698947): protein FAM49A [K27976]
  RGCC (698962): regulator of cell cycle RGCC [K26108]
  PIK3R1 (698996): phosphatidylinositol 3-kinase regulatory subunit alpha [K02649]
  WASF1 (699042): wiskott-Aldrich syndrome protein family member 1 isoform X1 [K05753]
  DIAPH2 (699140): protein diaphanous homolog 2 isoform X2 [K05741]
  ITGB7 (699405): integrin beta-7 [K06590]
  LIMK1 (699494): LIM domain kinase 1 isoform X1 [K05743; EC 2.7.11.1]
  RRAS2 (699700): ras-related protein R-Ras2 [K07830]
  GSN (699705): gelsolin isoform X1 [K05768]
  FGFR1 (700126): fibroblast growth factor receptor 1 precursor [K04362; EC 2.7.10.1]
  PDGFC (700236): platelet-derived growth factor C [K05450]
  ITGB6 (700454): integrin beta-6 isoform X1 [K06589]
  C5 (700467): complement C5 isoform X1 [K03994]
  ARPC2 (700536): actin-related protein 2/3 complex subunit 2 [K05758]
  PIP5K1B (700538): phosphatidylinositol 4-phosphate 5-kinase type-1 beta isoform X1 [K00889; EC 2.7.1.68]
  ENAH (700559): protein enabled homolog isoform X1 [K05746]
  AKT2 (700591): RAC-beta serine/threonine-protein kinase [K04456; EC 2.7.11.1]
  PTK2 (700634): focal adhesion kinase 1 isoform X8 [K05725; EC 2.7.10.2]
  DOCK1 (700788): dedicator of cytokinesis protein 1 isoform X1 [K13708]
  DIAPH1 (700918): protein diaphanous homolog 1 isoform X1 [K05740]
  ITGA3 (700962): integrin alpha-3 isoform X1 [K06482]
  SRC (701057): proto-oncogene tyrosine-protein kinase Src [K05704; EC 2.7.10.2]
  FGD1 (701134): FYVE, RhoGEF and PH domain-containing protein 1 isoform X1 [K05720]
  CRK (701185): adapter molecule crk isoform X1 [K04438]
  FGF10 (701584): fibroblast growth factor 10 precursor [K04358]
  PAK6 (701589): serine/threonine-protein kinase PAK 6 [K05735; EC 2.7.11.1]
  FGF20 (701847): fibroblast growth factor 20 [K04358]
  FGF18 (702072): fibroblast growth factor 18 [K04358]
  TIAM1 (702288): T-lymphoma invasion and metastasis-inducing protein 1 [K05731]
  FGF22 (702727): fibroblast growth factor 22 precursor [K04358]
  PDGFB (703173): platelet-derived growth factor subunit B [K17386]
  PPP1CB (703302): serine/threonine-protein phosphatase PP1-beta catalytic subunit [K06269; EC 3.1.3.16]
  ARHGEF4 (703422): rho guanine nucleotide exchange factor 4 [K05769]
  ITGA1 (703456): integrin alpha-1 [K06480]
  ITGA2 (703572): integrin alpha-2 precursor [K06481]
  BDKRB2 (703698): B2 bradykinin receptor [K03916]
  ITGB4 (703770): integrin beta-4 isoform X4 [K06525]
  PFN3 (703982): profilin-3 [K05759]
  PDGFD (704310): platelet-derived growth factor D isoform X2 [K05450]
  PFN4 (704416): profilin-4 [K05759]
  INS (704534): insulin [K04526]
  EZR (704716): ezrin isoform X1 [K08007]
  ITGA4 (704745): integrin alpha-4 [K06483]
  ABI2 (704956): abl interactor 2 isoform X7 [K05751]
  SOS2 (705601): son of sevenless homolog 2 [K03099]
  FGF16 (705612): fibroblast growth factor 16 [K04358]
  705671: actin, cytoplasmic 2-like [K05692]
  PPP1R12B (705775): protein phosphatase 1 regulatory subunit 12B isoform X6 [K12329]
  NCKAP1L (705782): nck-associated protein 1-like isoform X1 [K05750]
  FGF1 (705970): fibroblast growth factor 1 [K18496]
  PAK3 (706217): serine/threonine-protein kinase PAK 3 isoform X1 [K05733; EC 2.7.11.1]
  RHOA (706455): transforming protein RhoA [K04513]
  FGF17 (706659): fibroblast growth factor 17 precursor [K04358]
  FGD3 (706720): FYVE, RhoGEF and PH domain-containing protein 3 isoform X1 [K05722]
  ARAF (707169): serine/threonine-protein kinase A-Raf [K08845; EC 2.7.11.1]
  LPAR4 (707170): lysophosphatidic acid receptor 4 [K04275]
  ITGB8 (707247): integrin beta-8 precursor [K06591]
  ITGA7 (707279): integrin alpha-7 isoform X1 [K06583]
  MYL7 (707293): myosin regulatory light chain 2, atrial isoform [K12754]
  PIK3R3 (707310): phosphatidylinositol 3-kinase regulatory subunit gamma [K02649]
  CXCR4 (707329): C-X-C chemokine receptor type 4 [K04189]
  APC2 (707345): adenomatous polyposis coli protein 2 isoform X1 [K02085]
  MYLK4 (707361): myosin light chain kinase family member 4 isoform X1 [K00907; EC 2.7.11.18]
  F2R (707370): proteinase-activated receptor 1 [K03914]
  KNG1 (707466): kininogen-1 [K03898]
  CDC42 (707637): cell division control protein 42 homolog [K04393]
  PDGFA (707725): platelet-derived growth factor subunit A isoform X1 [K04359]
  ITGAV (707756): integrin alpha-V precursor [K06487]
  SSH1 (707809): protein phosphatase Slingshot homolog 1 isoform X1 [K05766; EC 3.1.3.16, 3.1.3.48]
  KRAS (707977): GTPase KRas [K07827]
  ROCK2 (708444): rho-associated protein kinase 2 [K04514, K17388; EC 2.7.11.39, 2.7.11.39]
  CHRM3 (708901): muscarinic acetylcholine receptor M3 [K04131]
  FGF3 (708918): fibroblast growth factor 3 precursor [K04358]
  MAPK3 (708938): mitogen-activated protein kinase 3 isoform X1 [K04371; EC 2.7.11.24]
  FGF4 (709016): fibroblast growth factor 4 [K04358]
  RDX (709018): radixin isoform X2 [K05762]
  NRAS (709089): GTPase NRas [K07828]
  FGF19 (709109): fibroblast growth factor 19 [K22603]
  ARPC3 (709199): actin-related protein 2/3 complex subunit 3 [K05756]
  LPAR1 (709208): lysophosphatidic acid receptor 1 [K04289]
  IQGAP1 (709283): ras GTPase-activating-like protein IQGAP1 [K16848]
  MYL9 (709784): myosin regulatory light polypeptide 9 [K12755]
  ACTR3 (709836): actin-related protein 3 [K18584]
  PPP1CC (709935): serine/threonine-protein phosphatase PP1-gamma catalytic subunit [K06269; EC 3.1.3.16]
  PIK3CA (709959): phosphatidylinositol 4,5-bisphosphate 3-kinase catalytic subunit alpha isoform [K00922; EC 2.7.1.153]
  PIP5K1A (710007): phosphatidylinositol 4-phosphate 5-kinase type-1 alpha [K00889; EC 2.7.1.68]
  PIKFYVE (710115): 1-phosphatidylinositol 3-phosphate 5-kinase isoform X4 [K00921; EC 2.7.1.150]
  PAK2 (710314): serine/threonine-protein kinase PAK 2 [K04410; EC 2.7.11.1]
  MAP2K1 (710415): dual specificity mitogen-activated protein kinase kinase 1 [K04368; EC 2.7.12.2]
  PIK3CD (710552): phosphatidylinositol 4,5-bisphosphate 3-kinase catalytic subunit delta isoform isoform X1 [K00922; EC 2.7.1.153]
  ITGB2 (710577): integrin beta-2 isoform X1 [K06464]
  FGF23 (710643): fibroblast growth factor 23 precursor [K22428]
  PIP4K2A (710724): phosphatidylinositol 5-phosphate 4-kinase type-2 alpha isoform X1 [K00920; EC 2.7.1.149]
  FGF6 (710739): fibroblast growth factor 6 [K04358]
  PFN1 (710753): profilin-1 [K05759]
  TMSB4X (710959): thymosin beta-4 [K05764]
  NCKAP1 (711124): nck-associated protein 1 [K05750]
  PDGFRB (711353): platelet-derived growth factor receptor beta [K05089; EC 2.7.10.1]
  MSN (711712): moesin [K05763]
  MYL11 (711778): myosin regulatory light chain 2, skeletal muscle isoform [K12758]
  SSH2 (711898): protein phosphatase Slingshot homolog 2 isoform X3 [K05766; EC 3.1.3.16, 3.1.3.48]
  MYL2 (711937): myosin regulatory light chain 2, ventricular/cardiac muscle isoform [K10351]
  ITGAL (711945): integrin alpha-L isoform X2 [K05718]
  ACTN1 (711994): alpha-actinin-1 isoform X1 [K05699]
  IQGAP2 (712026): ras GTPase-activating-like protein IQGAP2 isoform X1 [K05767]
  ARHGEF12 (712096): rho guanine nucleotide exchange factor 12 isoform X2 [K07532]
  BDKRB1 (712251): B1 bradykinin receptor [K03915]
  SSH3 (712699): protein phosphatase Slingshot homolog 3 [K05766; EC 3.1.3.16, 3.1.3.48]
  F2 (712729): prothrombin precursor [K01313; EC 3.4.21.5]
  FGFR3 (712829): fibroblast growth factor receptor 3 isoform X10 [K05094; EC 2.7.10.1]
  MYLK2 (712830): myosin light chain kinase 2, skeletal/cardiac muscle [K00907; EC 2.7.11.18]
  VAV2 (713227): guanine nucleotide exchange factor VAV2 [K05730]
  LPAR5 (713283): lysophosphatidic acid receptor 5 [K08390]
  PFN2 (713460): profilin-2 isoform X1 [K05759]
  ACTG1 (713687): actin, cytoplasmic 2 [K05692]
  SOS1 (713777): son of sevenless homolog 1 isoform X1 [K03099]
  MYH11 (713882): myosin-11 isoform X1 [K10352]
  BCAR1 (713965): breast cancer anti-estrogen resistance protein 1 isoform X1 [K05726]
  AKT3 (714717): RAC-gamma serine/threonine-protein kinase [K04456; EC 2.7.11.1]
  CHRM2 (714780): muscarinic acetylcholine receptor M2 [K04130]
  ITGAM (714832): integrin alpha-M isoform X3 [K06461]
  ARPC5 (714896): actin-related protein 2/3 complex subunit 5 [K05754]
  ITGAD (714931): integrin alpha-D isoform X5 [K06594]
  ITGA2B (714955): integrin alpha-IIb isoform X2 [K06476]
  CYFIP2 (714984): cytoplasmic FMR1-interacting protein 2 [K05749]
  PIP4K2C (715120): phosphatidylinositol 5-phosphate 4-kinase type-2 gamma [K00920; EC 2.7.1.149]
  MYLK (715422): myosin light chain kinase, smooth muscle isoform X1 [K00907; EC 2.7.11.18]
  ITGB5 (715710): integrin beta-5 precursor [K06588]
  BRK1 (715899): protein BRICK1 [K05752]
  FGFR2 (715949): fibroblast growth factor receptor 2 isoform X1 [K05093; EC 2.7.10.1]
  ACTR3B (715965): actin-related protein 3B [K18584]
  WASF2 (716082): wiskott-Aldrich syndrome protein family member 2 [K05748]
  PIK3CB (716098): phosphatidylinositol 4,5-bisphosphate 3-kinase catalytic subunit beta isoform isoform X1 [K00922; EC 2.7.1.153]
  C8A (716114): complement component C8 alpha chain [K03997]
  MYLK3 (716132): myosin light chain kinase 3 isoform X1 [K00907; EC 2.7.11.18]
  C8B (716155): complement component C8 beta chain isoform X1 [K03998]
  MRAS (716352): ras-related protein M-Ras [K07831]
  LIMK2 (716614): LIM domain kinase 2 isoform X1 [K05744; EC 2.7.11.1]
  ARHGAP35 (716936): rho GTPase-activating protein 35 [K05732]
  GIT1 (716944): ARF GTPase-activating protein GIT1 isoform X1 [K05737]
  ITGB3 (717379): integrin beta-3 [K06493]
  RAC1 (717755): ras-related C3 botulinum toxin substrate 1 isoform X1 [K04392]
  GNA13 (718144): guanine nucleotide-binding protein subunit alpha-13 isoform X1 [K04639]
  FGF21 (718288): fibroblast growth factor 21 [K22429]
  ARPC1A (718635): actin-related protein 2/3 complex subunit 1A isoform X2 [K05757]
  ARPC1B (718668): actin-related protein 2/3 complex subunit 1B isoform X1 [K05757]
  INSRR (718670): insulin receptor-related protein isoform X1 [K05086; EC 2.7.10.1]
  RRAS (718939): ras-related protein R-Ras [K07829]
  RAC3 (719305): ras-related C3 botulinum toxin substrate 3 isoform X1 [K07861]
  PIK3R2 (719367): phosphatidylinositol 3-kinase regulatory subunit beta [K02649]
  PAK5 (719458): serine/threonine-protein kinase PAK 7 [K05736; EC 2.7.11.1]
  MYH14 (719560): myosin-14 isoform X1 [K10352]
  IQGAP3 (719575): ras GTPase-activating-like protein IQGAP3 isoform X1 [K05767]
  CYFIP1 (719579): cytoplasmic FMR1-interacting protein 1 isoform X1 [K05749]
  LPAR2 (719844): lysophosphatidic acid receptor 2 [K04291]
  SLC9A1 (720079): sodium/hydrogen exchanger 1 isoform X3 [K05742]
  FGF9 (721324): fibroblast growth factor 9 [K04358]
  SPATA13 (721468): spermatogenesis-associated protein 13 isoform X1 [K05769]
  ITGAE (721483): integrin alpha-E [K06524]
  C8G (721647): complement component C8 gamma chain [K03999]
  PPP1CA (721735): serine/threonine-protein phosphatase PP1-alpha catalytic subunit [K06269; EC 3.1.3.16]
  PIP5K1C (721744): phosphatidylinositol 4-phosphate 5-kinase type-1 gamma isoform X1 [K00889; EC 2.7.1.68]
  MAP2K2 (721821): dual specificity mitogen-activated protein kinase kinase 2 isoform X1 [K04369; EC 2.7.12.2]
  CFL1 (721882): cofilin-1 [K05765]
  VCL (721921): vinculin isoform X1 [K05700]
  MYH10 (721979): myosin-10 isoform X4 [K10352]
  ARHGEF1 (722198): rho guanine nucleotide exchange factor 1 isoform X2 [K12330]
  FGF8 (722394): fibroblast growth factor 8 [K04358]

Compounds on the reference map, across all species
1-Acyl-sn-glycerol 3-phosphate; Acetylcholine; 1-Phosphatidyl-D-myo-inositol 4,5-bisphosphate; Phosphatidylinositol-3,4,5-trisphosphate; 1-Phosphatidyl-1D-myo-inositol 3,4-bisphosphate

Related pathways
  MAPK signaling pathway; Focal adhesion; Adherens junction

References
  Burridge K and Wennerberg K. Rho and Rac take center stage. Cell 116:167-79 (2004) doi:10.1016/S0092-8674(04)00003-0
  Schmitz AA et al. Rho GTPases: signaling, migration, and invasion. Exp Cell Res 261:1-12 (2000) doi:10.1006/excr.2000.5049
  Takai Y et al. Small GTP-binding proteins. Physiol Rev 81:153-208 (2001) doi:10.1152/physrev.2001.81.1.153
  Pollard TD. The cytoskeleton, cellular motility and the reductionist agenda. Nature 422:741-5 (2003) doi:10.1038/nature01598
  Ridley AJ et al. Cell migration: integrating signals from front to back. Science 302:1704-9 (2003) doi:10.1126/science.1092053
  Sastry SK and Burridge K. Focal adhesions: a nexus for intracellular signaling and cytoskeletal dynamics. Exp Cell Res 261:25-36 (2000) doi:10.1006/excr.2000.5043
  Fukata M et al. Cell adhesion and Rho small GTPases. J Cell Sci 112 ( Pt 24):4491-500 (1999)
